One subsystem of AGORA2 Propionibacterium sp HGH0353, a genome-scale metabolic model of Propionibacterium sp HGH0353, version 2.01: 27 reactions and 16 genes.
Reactions are grouped by the subsystem they have in other AGORA2 strains.

1. (R)-2,3-Dihydroxy-3-methylpentanoate:NADP+ oxidoreductase, EC 1.1.1.86
   (R)-2,3-Dihydroxy-3-methylpentanoate + NADP+ <-> (R)-3-Hydroxy-3-methyl-2-oxopentanoate + H+ + NADPH  (cytoplasm)
   Genes: HMPREF1485_RS12395

2. (S)-2-Aceto-2-hydroxybutanoate isomerase, EC 1.1.1.86, 5.4.99.3
   (S)-2-Aceto-2-hydroxybutanoate <-> (R)-3-Hydroxy-3-methyl-2-oxopentanoate  (cytoplasm)
   Genes: HMPREF1485_RS12395

3. dihydroxy-acid dehydratase (2,3-dihydroxy-3-methylbutanoate), EC 4.2.1.9
   (R)-2,3-Dihydroxy-3-methylbutanoate -> 3-methyl-2-oxobutanoate + H2O  (cytoplasm)
   Genes: HMPREF1485_RS07435

4. 3-methyl-2-oxobutanoate synthase, EC 2.3.3.13, 4.1.3.12
   3-Carboxy-3-hydroxy-4-methylpentanoate + CoA + H+ <-> 3-methyl-2-oxobutanoate + Acetyl-CoA + H2O  (cytoplasm)
   Genes: HMPREF1485_RS10265

5. Valine Transaminase, EC 2.6.1.42, 2.6.1.6
   2-Oxoglutarate + L-valine <-> 3-methyl-2-oxobutanoate + L-glutamate  (cytoplasm)
   Genes: HMPREF1485_RS12380

6. Isoleucine Transaminase, EC 2.6.1.42
   2-Oxoglutarate + L-isoleucine <-> 3-methyl-2-oxopentanoate + L-glutamate  (cytoplasm)
   Genes: HMPREF1485_RS12380

7. 2-oxoisovalerate dehydrogenase (acylating; 3-methyl-2-oxopentanoate), EC 1.2.1.25
   3-methyl-2-oxopentanoate + CoA + NAD+ -> 2-methylbutanoyl-CoA(4-) + CO2 + NADH  (cytoplasm)

8. (S)-2-methylbutanoyl-CoA:enzyme N6-(dihydrolipoyl)lysine S-(2-methylbutanoyl)transferase, EC 2.3.1.168
   2-methylbutanoyl-CoA(4-) + dihydrolipoamide <-> S-(2-Methylbutanoyl)-dihydrolipoamide + CoA  (cytoplasm)
   Genes: HMPREF1485_RS03790 or HMPREF1485_RS09270

9. 3-methylbutanoyl-CoA:enzyme N6-(dihydrolipoyl)lysine, EC 2.3.1.168
   dihydrolipoamide + Isovaleryl-CoA <-> S-(2-Methylbutanoyl)-dihydrolipoamide + CoA  (cytoplasm)
   Genes: HMPREF1485_RS09270 or HMPREF1485_RS03790

10. Leucine Transaminase, EC 2.6.1.42, 2.6.1.6, 2.6.1.67
   2-Oxoglutarate + L-leucine <-> 4-methyl-2-oxopentanoate + L-glutamate  (cytoplasm)
   Genes: HMPREF1485_RS12380

11. 2-oxoisovalerate dehydrogenase (acylating; 4-methyl-2-oxopentaoate), EC 1.2.1.25
   4-methyl-2-oxopentanoate + CoA + NAD+ <-> CO2 + Isovaleryl-CoA + NADH  (cytoplasm)

12. Dihydroxy-acid dehydratase (2,3-dihydroxy-3-methylpentanoate), EC 4.2.1.9
   (R)-2,3-Dihydroxy-3-methylpentanoate -> 3-methyl-2-oxopentanoate + H2O  (cytoplasm)
   Genes: HMPREF1485_RS07435

13. 2-methylpropanoyl-coa[c]:enzyme N6-(dihydrolipoyl)lysine, EC 2.3.1.168
   dihydrolipoamide + isobutyryl-CoA(4-) <-> S-(2-Methylpropanoyl)-dihydrolipoamide + CoA  (cytoplasm)
   Genes: HMPREF1485_RS09270 or HMPREF1485_RS03790

14. 3-isopropylmalate dehydrogenase (EC 1.1.1.85)
   3-Carboxy-2-hydroxy-4-methylpentanoate + NAD+ <-> 3-Carboxy-4-methyl-2-oxopentanoate + H+ + NADH  (cytoplasm)
   Genes: HMPREF1485_RS12385

15. 3-isopropylmalate dehydratase, EC 4.2.1.33
   3-Carboxy-2-hydroxy-4-methylpentanoate <-> 2-Isopropylmaleate + H2O  (cytoplasm)
   Genes: HMPREF1485_RS12340 or HMPREF1485_RS12345 or (HMPREF1485_RS12345 and HMPREF1485_RS12340)

16. 2-isopropylmalate hydratase, EC 4.2.1.33
   2-Isopropylmaleate + H2O <-> 3-Carboxy-3-hydroxy-4-methylpentanoate  (cytoplasm)
   Genes: HMPREF1485_RS12340 or HMPREF1485_RS12345 or (HMPREF1485_RS12345 and HMPREF1485_RS12340)

17. ketol-acid reductoisomerase (2,3-dihydroxy-3-methylbutanoate), EC 1.1.1.86
   (R)-2,3-Dihydroxy-3-methylbutanoate + NADP+ <-> (S)-2-Acetolactate + H+ + NADPH  (cytoplasm)
   Genes: HMPREF1485_RS12395

18. 2-Acetolactate pyruvate-lyase (carboxylating), EC 2.2.1.6
   (S)-2-Acetolactate + Thiamine diphosphate <-> Hydroxy ethyl Thiamin diphosphate + Pyruvate  (cytoplasm)
   Genes: HMPREF1485_RS12400 and HMPREF1485_RS12405

19. (S)-2-Aceto-2-hydroxybutanoate pyruvate-lyase (carboxylating), EC 2.2.1.6
   2-Oxobutanoate + Hydroxy ethyl Thiamin diphosphate <-> (S)-2-Aceto-2-hydroxybutanoate + Thiamine diphosphate  (cytoplasm)
   Genes: HMPREF1485_RS12405 and HMPREF1485_RS12400

20. pyruvatethiamin diphosphate acetaldehydetransferase, EC 2.2.1.6
   H+ + Pyruvate + Thiamine diphosphate -> CO2 + Hydroxy ethyl Thiamin diphosphate  (cytoplasm)
   Genes: (HMPREF1485_RS12400 and HMPREF1485_RS12405) or HMPREF1485_RS10545 or (HMPREF1485_RS03795 and HMPREF1485_RS03800)

21. Lipoamide synthase, EC 1.2.4.1
   S-Acetyldihydrolipoamide + Thiamine diphosphate -> Hydroxy ethyl Thiamin diphosphate + lipoamide  (cytoplasm)
   Genes: HMPREF1485_RS10545 or (HMPREF1485_RS03795 and HMPREF1485_RS03800)

22. (S)-2-Acetolactate isomerase, EC 5.4.99.3, 1.1.1.86
   (S)-2-Acetolactate <-> 2-Oxo-3-hydroxyisovalerate  (cytoplasm)
   Genes: HMPREF1485_RS12395

23. ketol-acid reductoisomerase (2,3-dihydroxy-3-methylbutanoate), EC 1.1.1.86
   (R)-2,3-Dihydroxy-3-methylbutanoate + NADP+ <-> 2-Oxo-3-hydroxyisovalerate + H+ + NADPH  (cytoplasm)
   Genes: HMPREF1485_RS12395

24. Methylmalonyl Coenzyme A Decarboxylase, EC 4.1.1.9
   H+ + (S)-methylmalonyl-CoA(5-) -> CO2 + Propanoyl-CoA  (cytoplasm)

25. methylmalonate-semialdehyde dehydrogenase, EC 1.2.1.27
   2-methyl-3-oxopropanoate + CoA + NAD+ -> CO2 + NADH + Propanoyl-CoA  (cytoplasm)
   Genes: HMPREF1485_RS02005

26. methylmalonate-semialdehyde dehydrogenase (propanol), EC 1.2.1.27
   CoA + NAD+ + Propanal -> H+ + NADH + Propanoyl-CoA  (cytoplasm)
   Genes: HMPREF1485_RS01900

27. methylmalonate-semialdehyde dehydrogenase (malonic semialdehyde), EC 1.2.1.27
   CoA + 3-oxopropanoate + NAD+ -> Acetyl-CoA + CO2 + NADH  (cytoplasm)
   Genes: HMPREF1485_RS02005

Subsystem: Valine, leucine, and isoleucine metabolism